L-phenylalanine biosynthesis in Algimonas arctica

Class: Amino-acid biosynthesis. Proteins placed by automatic annotation (unreviewed entries).

Sub-pathway: phenylpyruvate from prephenate
Step 1 of 1: prephenate dehydratase (EC 4.2.1.51). Genes: pheA (GCM10009069_20020, A0A8J3CSR5)
  prephenate + H(+) = 3-phenylpyruvate + CO2 + H2O [RHEA:21648]
